Glycogen biosynthesis in Actinomyces howellii

Class: Glycan biosynthesis. Proteins placed by automatic annotation (unreviewed entries).

Member: glucose-1-phosphate adenylyltransferase (EC 2.7.7.27). Genes: glgC (NCTC11636_00564, A0A448HEA6)
  alpha-D-glucose 1-phosphate + ATP + H(+) = ADP-alpha-D-glucose + diphosphate [RHEA:12120]
Other members. Genes: glgB (NCTC11636_02538, A0A3S4TBF5)
